Organism: Trochodendron aralioides
Source: MapMan bin assignment (PLAZA 5.0)

Genes assigned to this bin (2):
- TAR383G0401
- TAR636G1063

MapMan bin: DNA damage response > photoreactivation > 6-4-type photolyase (UVR3)
Identifier: 14.9.1
Parent bin: DNA damage response > photoreactivation
